Lipoprotein biosynthesis (diacylglyceryl transfer) in Nonomuraea mesophila

Class: Protein modification. Proteins placed by automatic annotation (unreviewed entries).

Member: phosphatidylglycerol--prolipoprotein diacylglyceryl transferase (EC 2.5.1.145). Genes: lgt (E1295_34240, A0A4R5ESJ3)
  L-cysteinyl-[prolipoprotein] + a 1,2-diacyl-sn-glycero-3-phospho-(1'-sn-glycerol) = an S-1,2-diacyl-sn-glyceryl-L-cysteinyl-[prolipoprotein] + sn-glycerol 1-phosphate + H(+) [RHEA:56712]
